Organism: Gossypium lobatum. Proteins placed by automatic annotation (unreviewed entries).

Sub-pathway: IMP from AMP
Step 1 of 1: AMP deaminase (EC 3.5.4.6). Genes: Golob_015590 (A0A7J8M1J1)
  AMP + H2O + H(+) = IMP + NH4(+) [RHEA:14777]

Pathway: IMP biosynthesis via salvage pathway (purine metabolism) in Gossypium lobatum.
